A KEGG organism pathway
Organism: Vreelandella alkaliphila (Prokaryotes > Bacteria > other Gammaproteobacteria > Vreelandella)
The steps and any description are KEGG's general ones. This genome's genes are matched to them by orthology.

Reactions:
* 5-Carboxy-2-pentenoyl-CoA => (3S)-3-Hydroxyadipyl-CoA. 5-Carboxy-2-pentenoyl-CoA + H2O <=> (3S)-3-Hydroxyadipyl-CoA (R06942, EC 4.2.1.17). Catalysed by enoyl-CoA hydratase: CUU95_07660; 3-hydroxyacyl-CoA dehydrogenase / enoyl-CoA hydratase / 3-hydroxybutyryl-CoA epimerase / enoyl-CoA isomerase: CUU95_17645.
* (3S)-3-Hydroxyadipyl-CoA => 3-Oxoadipyl-CoA. (3S)-3-Hydroxyadipyl-CoA + NAD+ <=> 3-Oxoadipyl-CoA + NADH + H+ (R06941, EC 1.1.1.35). Catalysed by 3-hydroxyacyl-CoA dehydrogenase / enoyl-CoA hydratase / 3-hydroxybutyryl-CoA epimerase / enoyl-CoA isomerase: CUU95_17645.

Name of this pathway: Caprolactam degradation - Vreelandella alkaliphila
KEGG pathway halk00930
Class: Metabolism > Xenobiotics biodegradation and metabolism
